Bacillus velezensis NY12-2

Carbohydrate-active enzymes of this genome, by CAZy family (locus or protein name [GenBank protein]).
Taxonomy ID: 492670
Lineage: cellular organisms; Bacteria; Bacillati; Bacillota; Bacilli; Caryophanales; Bacillaceae; Bacillus; Bacillus subtilis group; Bacillus amyloliquefaciens group
Glycoside Hydrolases (GH) in 43 proteins; GlycosylTransferases (GT) in 41 proteins; Polysaccharide Lyases (PL) in 3 proteins; Carbohydrate Esterases (CE) in 7 proteins; Auxiliary Activitys (AA) in 1 proteins; Carbohydrate-Binding Modules (CBM) in 17 proteins

GH1 (5): EEB07_08775 [AYV17505.1]; EEB07_11715 [AYV18009.1]; EEB07_16190 (LacG) [AYV18802.1]; EEB07_20355 [AYV19580.1]; EEB07_09030 [AYV17551.1]
GH3 (1): EEB07_10970 [AYV17877.1]
GH4 (3): EEB07_14045 [AYV18425.1]; EEB07_08700 [AYV17491.1]; EEB07_04390 [AYV16719.1]
GH5+CBM3 (1): EEB07_19455 [AYV19409.1]
GH11 (1): EEB07_07760 [AYV17318.1]
GH13 (4): EEB07_11470 [AYV17966.1]; EEB07_06755 [AYV17130.1]; EEB07_13855 (TreC) [AYV18389.1]; EEB07_04955 [AYV16800.1]
GH16 (1): EEB07_08915 [AYV17532.1]
GH23 (2): EEB07_20105 [AYV19532.1]; EEB07_15745 [AYV18723.1]
GH26 (1): EEB07_08790 [AYV17508.1]
GH30 (2): EEB07_20350 [AYV19579.1]; EEB07_19475 [AYV19413.1]
GH32 (3): EEB07_09685 [AYV17671.1]; EEB07_08450 [AYV17447.1]; EEB07_06730 [AYV17125.1]
GH43 (2): EEB07_03670 [AYV16590.1]; EEB07_09060 [AYV17557.1]
GH43+CBM6 (1): EEB07_19480 [AYV19414.1]
GH43+CBM91 (1): EEB07_19055 [AYV19338.1]
GH46 (1): EEB07_05705 [AYV16937.1]
GH51 (2): EEB07_03625 [AYV16582.1]; EEB07_03520 [AYV16563.1]
GH53 (1): EEB07_16160 [AYV18796.1]
GH65 (1): EEB07_06760 [AYV17131.1]
GH68 (1): EEB07_09680 [AYV17670.1]
GH73 (4): EEB07_19690 [AYV19454.1]; EEB07_07330 [AYV17239.1]; EEB07_04870 [AYV16786.1]; EEB07_02695 [AYV16409.1]
GH126 (1): EEB07_12160 [AYV18091.1]
GH171 (1): EEB07_10965 [AYV17876.1]
GT1 (3): EEB07_16255 [AYV18815.1]; EEB07_20260 [AYV19562.1]; EEB07_12890 [AYV18218.1]
GT2 (15): EEB07_08390 [AYV17437.1]; EEB07_12175 [AYV18094.1]; EEB07_16760 [AYV18912.1]; EEB07_06625 [AYV17109.1]; EEB07_13650 [AYV18349.1]; EEB07_07355 [AYV17243.1]; EEB07_08420 [AYV17442.1]; EEB07_06610 [AYV17106.1]; EEB07_00045 [AYV15923.1]; EEB07_07310 [AYV17235.1]; EEB07_06600 [AYV17104.1]; EEB07_07225 [AYV17218.1]; EEB07_14210 [AYV18455.1]; EEB07_13685 [AYV18355.1]; EEB07_16630 [AYV18886.1]
GT4 (7): EEB07_09625 [AYV17660.1]; EEB07_09610 [AYV17657.1]; EEB07_06630 [AYV17110.1]; EEB07_06620 [AYV17108.1]; EEB07_00600 (BshA) [AYV16021.1]; EEB07_07220 [AYV17217.1]; EEB07_07245 [AYV17222.1]
GT8 (1): EEB07_08640 [AYV17480.1]
GT26 (1): EEB07_07320 [AYV17237.1]
GT28 (2): EEB07_00295 [AYV15967.1]; EEB07_17865 (MurG) [AYV19117.1]
GT51 (4): EEB07_00530 [AYV16007.1]; EEB07_08125 [AYV17386.1]; EEB07_15100 [AYV18601.1]; EEB07_05080 [AYV16822.1]
GT119 (4): EEB07_08485 [AYV17454.1]; EEB07_17860 (SpovE) [AYV19116.1]; EEB07_07715 (FtsW) [AYV17310.1]; EEB07_17670 [AYV19080.1]
GT122 (1): EEB07_06615 [AYV17107.1]
GTnc (3): EEB07_13645 [AYV18348.1]; EEB07_08360 [AYV17431.1]; EEB07_13655 [AYV18350.1]
PL1 (2): EEB07_09015 [AYV17548.1]; EEB07_13735 [AYV18365.1]
PL9 (1): EEB07_07070 [AYV17188.1]
CE4 (5): EEB07_14855 [AYV18554.1]; EEB07_02320 [AYV16346.1]; EEB07_13960 (PdaA) [AYV18409.1]; EEB07_10850 (PdaB) [AYV17866.1]; EEB07_18605 [AYV19261.1]
CE9 (1): EEB07_06960 (NagA) [AYV17168.1]
CE14 (1): EEB07_00605 (Bshb1) [AYV16022.1]
AA10 (1): EEB07_19205 [AYV19362.1]
CBM34+GH13 (1): EEB07_06785 [AYV17136.1]
CBM50 (7): EEB07_03175 (SafA) [AYV16501.1]; EEB07_16590 [AYV18878.1]; EEB07_03315 [AYV16528.1]; EEB07_16525 [AYV18866.1]; EEB07_00870 [AYV16073.1]; EEB07_16395 [AYV18842.1]; EEB07_17215 [AYV19746.1]
CBM50+CBM50 (2): EEB07_14750 [AYV18535.1]; EEB07_20135 [AYV19538.1]
CBM50+CBM50+CBM50+CBM50 (1): EEB07_20255 [AYV19561.1]
CBM50+CBM50+CBM50+CBM50+CBM50 (1): EEB07_14725 [AYV18530.1]
CBM50+CBM50+GH18 (2): EEB07_16810 [AYV18922.1]; EEB07_10015 [AYV17725.1]